# Arginine and proline metabolism - Nonlabens sp. MB-3u-79
KEGG pathway nob00330
Organism: Nonlabens sp. MB-3u-79 (Prokaryotes > Bacteria > Bacteroidota > Nonlabens)
Projected from a reference pathway through KEGG orthologs, so not all of it need apply to this organism.
Class: Metabolism > Amino acid metabolism

Proline metabolism (module M00972, complete in this genome)
Step 1: L-Ornithine <=> L-Glutamate 5-semialdehyde. L-Ornithine + 2-Oxoglutarate <=> L-Glutamate 5-semialdehyde + L-Glutamate (R00667, EC 2.6.1.13). Catalysed by ornithine--oxo-acid transaminase: rocD (CW736_01160).
Step 2: L-Glutamate 5-semialdehyde <=> (S)-1-Pyrroline-5-carboxylate. L-Glutamate 5-semialdehyde <=> (S)-1-Pyrroline-5-carboxylate + H2O (R03314). Non-enzymatic.
Step 3: (S)-1-Pyrroline-5-carboxylate <=> L-Proline. L-Proline + NAD+ <=> (S)-1-Pyrroline-5-carboxylate + NADH + H+ (R01248, EC 1.5.1.2). Catalysed by pyrroline-5-carboxylate reductase: proC (CW736_12115). Alternatively: L-Proline + NADP+ <=> (S)-1-Pyrroline-5-carboxylate + NADPH + H+ (R01251, EC 1.5.1.2). Catalysed by pyrroline-5-carboxylate reductase: proC.
Step 4: L-Proline => (S)-1-Pyrroline-5-carboxylate. L-Proline + Quinone <=> (S)-1-Pyrroline-5-carboxylate + Hydroquinone (R01253, EC 1.5.5.2). Catalysed by proline dehydrogenase: CW736_10565.

Proline biosynthesis, glutamate => proline (module M00015, complete in this genome)
Step 1: L-Glutamate => L-Glutamyl 5-phosphate. ATP + L-Glutamate <=> ADP + L-Glutamyl 5-phosphate (R00239, EC 2.7.2.11). Catalysed by glutamate 5-kinase: proB (CW736_12120).
Step 2: L-Glutamyl 5-phosphate => L-Glutamate 5-semialdehyde. L-Glutamate 5-semialdehyde + Orthophosphate + NADP+ <=> L-Glutamyl 5-phosphate + NADPH + H+ (R03313, EC 1.2.1.41). Catalysed by glutamate-5-semialdehyde dehydrogenase: CW736_12125.
Step 3: L-Glutamate 5-semialdehyde <=> (S)-1-Pyrroline-5-carboxylate. L-Glutamate 5-semialdehyde <=> (S)-1-Pyrroline-5-carboxylate + H2O (R03314). Non-enzymatic.
Step 4: (S)-1-Pyrroline-5-carboxylate <=> L-Proline. Reaction R01251 (proC), as in step 3 of module M00972.

Polyamine biosynthesis, arginine => agmatine => putrescine => spermidine (module M00133, partly present)
Step 1: L-Arginine => Agmatine. L-Arginine <=> Agmatine + CO2 (R00566, EC 4.1.1.19). Catalysed by arginine decarboxylase: CW736_02420.
Step 2: Agmatine => Putrescine. Agmatine + H2O <=> Putrescine + Urea (R01157, EC 3.5.3.11). Catalysed by agmatinase: speB (CW736_02425).
Step 3: New starting compound: S-Adenosyl-L-methionine => S-Adenosylmethioninamine. Reaction R00178. No gene is listed for this step.
Step 4: S-Adenosylmethioninamine + Putrescine => Spermidine. Reaction R01920. No gene is listed for this step.

Further reactions
N4-Acetylaminobutanal => 4-Acetamidobutanoate. N4-Acetylaminobutanal + NAD+ + H2O <=> 4-Acetamidobutanoate + NADH + H+ (R05050, EC 1.2.1.3). Catalysed by aldehyde dehydrogenase (NAD+): CW736_10690.
L-Glutamate 5-semialdehyde => L-Glutamate. L-Glutamate 5-semialdehyde + NADP+ + H2O <=> L-Glutamate + NADPH + H+ (R13148, EC 1.2.1.88). Catalysed by 1-pyrroline-5-carboxylate dehydrogenase: pruA (CW736_06445).
4-Guanidinobutanamide => 4-Guanidinobutanoate. 4-Guanidinobutanamide + H2O <=> 4-Guanidinobutanoate + Ammonia (R03180, EC 3.5.1.4). Catalysed by amidase: CW736_00700.
Putrescine => 4-Aminobutyraldehyde. Putrescine + Oxygen + H2O <=> 4-Aminobutyraldehyde + Ammonia + Hydrogen peroxide (R01151, EC 1.4.3.10). Catalysed by putrescine oxidase: CW736_12180.
4-Aminobutyraldehyde => 4-Aminobutanoate. 4-Aminobutyraldehyde + NADP+ + H2O <=> 4-Aminobutanoate + NADPH + H+ (R01986, EC 1.2.1.3). Catalysed by aldehyde dehydrogenase (NAD+): CW736_10690.
4-Aminobutyraldehyde => 4-Aminobutanoate. 4-Aminobutyraldehyde + NAD+ + H2O <=> 4-Aminobutanoate + NADH + H+ (R02549, EC 1.2.1.3). Catalysed by aldehyde dehydrogenase (NAD+): CW736_10690.
Putrescine => N-Acetylputrescine. Acetyl-CoA + Putrescine <=> CoA + N-Acetylputrescine (R01154, EC 2.3.1.57). Catalysed by diamine N-acetyltransferase: CW736_11260.
N1-(3-Aminopropyl)agmatine => Urea + Spermidine. N1-(3-Aminopropyl)agmatine + H2O <=> Spermidine + Urea (R10347, EC 3.5.3.24). Catalysed by N1-aminopropylagmatine ureohydrolase: speB.
L-Glutamate 5-semialdehyde => L-Glutamate. L-Glutamate 5-semialdehyde + NAD+ + H2O <=> L-Glutamate + NADH + H+ (R00245, EC 1.2.1.88). Catalysed by 1-pyrroline-5-carboxylate dehydrogenase: pruA.
(S)-1-Pyrroline-5-carboxylate => L-Glutamate. (S)-1-Pyrroline-5-carboxylate + NAD+ + 2 H2O <=> L-Glutamate + NADH + H+ (R00707, EC 1.2.1.88). Catalysed by 1-pyrroline-5-carboxylate dehydrogenase: pruA.
L-1-Pyrroline-3-hydroxy-5-carboxylate => Hydroxyproline. Hydroxyproline + NAD+ <=> L-1-Pyrroline-3-hydroxy-5-carboxylate + NADH + H+ (R03291, EC 1.5.1.2). Catalysed by pyrroline-5-carboxylate reductase: proC.
L-1-Pyrroline-3-hydroxy-5-carboxylate => Hydroxyproline. Hydroxyproline + NADP+ <=> L-1-Pyrroline-3-hydroxy-5-carboxylate + NADPH + H+ (R03293, EC 1.5.1.2). Catalysed by pyrroline-5-carboxylate reductase: proC.
L-4-Hydroxyglutamate semialdehyde => L-erythro-4-Hydroxyglutamate. L-erythro-4-Hydroxyglutamate + NADH + H+ <=> L-4-Hydroxyglutamate semialdehyde + NAD+ + H2O (R05051, EC 1.2.1.88). Catalysed by 1-pyrroline-5-carboxylate dehydrogenase: pruA.
L-erythro-4-Hydroxyglutamate => (4R)-4-Hydroxy-2-oxoglutarate. L-erythro-4-Hydroxyglutamate + 2-Oxoglutarate <=> (4R)-4-Hydroxy-2-oxoglutarate + L-Glutamate (R05052, EC 2.6.1.1). Catalysed by aspartate aminotransferase: CW736_06420, CW736_07170.
L-1-Pyrroline-3-hydroxy-5-carboxylate => L-erythro-4-Hydroxyglutamate. L-1-Pyrroline-3-hydroxy-5-carboxylate + NAD+ + 2 H2O <=> L-erythro-4-Hydroxyglutamate + NADH + H+ (R04444, EC 1.2.1.88). Catalysed by 1-pyrroline-5-carboxylate dehydrogenase: pruA.
L-1-Pyrroline-3-hydroxy-5-carboxylate => L-erythro-4-Hydroxyglutamate. L-1-Pyrroline-3-hydroxy-5-carboxylate + NADP+ + 2 H2O <=> L-erythro-4-Hydroxyglutamate + NADPH + H+ (R04445, EC 1.2.1.88). Catalysed by 1-pyrroline-5-carboxylate dehydrogenase: pruA.

Modules complete in this genome
Proline biosynthesis, glutamate => proline (M00015)
Proline degradation, proline => glutamate (M00970)
Proline metabolism (M00972)
